A KEGG organism pathway
Organism: Nostoc punctiforme (Prokaryotes > Bacteria > Cyanobacteriota > Nostoc)
Genes are placed on KEGG's reference pathway by orthology. The organism may not use every step.

Reactions
(3S)-3-Hydroxyadipyl-CoA => 3-Oxoadipyl-CoA. (3S)-3-Hydroxyadipyl-CoA + NAD+ <=> 3-Oxoadipyl-CoA + NADH + H+ (R06941, EC 1.1.1.157). Catalysed by 3-hydroxybutyryl-CoA dehydrogenase: Npun_R3442.
Phenylpyruvate <=> L-Phenylalanine. L-Phenylalanine + 2-Oxoglutarate <=> Phenylpyruvate + L-Glutamate (R00694, EC 2.6.1.1, 2.6.1.9). Catalysed by aspartate aminotransferase: Npun_R0187; histidinol-phosphate aminotransferase: Npun_R0899, Npun_R0752.
Phenylpyruvate => 2-Hydroxyphenylacetate. Phenylpyruvate + Oxygen <=> 2-Hydroxyphenylacetate + CO2 (R01372, EC 1.13.11.27). Catalysed by 4-hydroxyphenylpyruvate dioxygenase: Npun_R4104.
2-Phenylacetamide => Phenylacetic acid. 2-Phenylacetamide + H2O <=> Phenylacetic acid + Ammonia (R02540, EC 3.5.1.4). Catalysed by amidase: Npun_R4994.
L-Phenylalanine => trans-Cinnamate. L-Phenylalanine <=> trans-Cinnamate + Ammonia (R00697, EC 4.3.1.24). Catalysed by phenylalanine ammonia-lyase: Npun_R2068.
Phenethylamine <=> Phenylacetaldehyde. Phenethylamine + Oxygen + H2O <=> Phenylacetaldehyde + Ammonia + Hydrogen peroxide (R02613, EC 1.4.3.21, 1.4.3.4). Catalysed by monoamine oxidase: Npun_R3302; primary-amine oxidase: Npun_R4934.

This pathway is Phenylalanine metabolism - Nostoc punctiforme.
KEGG pathway npu00360
Class: Metabolism > Amino acid metabolism
